Xylan Metabolism in Streptomyces turgidiscabies Car8
Subsystem of EMBL GEMs Streptomyces turgidiscabies Car8, a genome-scale metabolic model of Streptomyces turgidiscabies Car8. It holds 6 reactions and 3 genes.
The model file names no subsystems; reactions are grouped by the subsystem or pathway that their identifiers have in BiGG, VMH, KEGG or MetaCyc, so a group may be only a fragment of its pathway.

1. Alpha-glucuronidase, de-branching xylan
   H2O + Xylan (4 backbone units, 1 glcur side chain) <=> D-Glucuronate + Xylotetraose  (cytosol)

2. Exo-xylosidase
   3 H2O + Xylotetraose <=> 4 D-Xylose  (cytosol)
   Genes: PV735_RS16050 [WP_006374615_1] or WP_006378683.1

3. Exo-xylosidase
   2 H2O + Xylotriose <=> 3 D-Xylose  (cytosol)
   Genes: PV735_RS16050 [WP_006374615_1] or WP_006378683.1

4. Exo-xylosidase
   H2O + Xylobiose <=> 2 D-Xylose  (cytosol)
   Genes: PV735_RS16050 [WP_006374615_1] or WP_006378683.1

5. Xylanase (endo-acting) (extracellular)
   H2O + Xylan (12 backbone units, 3 glcur side chain) => Xylan (4 backbone units, 1 glcur side chain) + Xylan (8 backbone units, 2 glcur side chain)  (extracellular space)
   Genes: PV735_RS41760 [WP_006377813_1]

6. Xylanase (endo-acting) (extracellular)
   H2O + Xylan (8 backbone units, 2 glcur side chain) => 2 Xylan (4 backbone units, 1 glcur side chain)  (extracellular space)
   Genes: PV735_RS41760 [WP_006377813_1]

Genes: PV735_RS41760, PV735_RS16050, WP_006378683.1